One subsystem of EMBL GEMs Pleomorphomonas koreensis DSM 23070, a genome-scale metabolic model of Pleomorphomonas koreensis DSM 23070: 4 reactions and 3 genes.
The model file names no subsystems; reactions are grouped by the subsystem or pathway that their identifiers have in BiGG, VMH, KEGG or MetaCyc, so a group may be only a fragment of its pathway.

1. Adenylate kinase (d form)
   DAMP + DATP ⇌ 2 DADP  (cytosol)
   Genes: WP_026782403.1

2. Adenylate kinase
   CMP + CTP ⇌ 2 CDP  (cytosol)
   Genes: WP_026782403.1

3. Adenylate kinase
   CTP + DCMP ⇌ CDP + DCDP  (cytosol)
   Genes: WP_026782403.1

4. Sulfate adenylyltransferase, EC 2.7.7.4
   ATP + H+ + Sulfate → Adenosine 5'-phosphosulfate + Diphosphate  (cytosol)
   Genes: WP_036792166.1 and WP_036792169.1

Genes: WP_026782403.1, WP_036792166.1, WP_036792169.1

Subsystem: Nucleotides